# Acylcarnitine (9Z)-icos-9-enoylcarnitine (SMP0124364, PW125820)

Organism: Homo sapiens
Category: Metabolic

## Description
(9Z)-icos-9-enoylcarnitine is an acylcarnitine. The general role of acylcarnitines is to transport acyl-groups, organic acids and fatty acids, from the cytoplasm into the mitochondria so that they can be broken down to produce energy. As part of this process, (9Z)-icos-9-enoic acid is first transported into the cell via the long-chain fatty acid transport protein 1 (FATP1). Once inside the cell it undergoes a reaction to form an acyl-CoA derivative called (9Z)-icos-9-enoyl-CoA. This reaction is facilitated by the long-chain fatty-acid CoA ligase 1 protein, which adds a CoA moiety to appropriate acyl groups. Many acyl-CoA groups will then further react with other zwitterionic compounds such as carnitine (to form acylcarnitines) and amino acids (to form acyl amides). The carnitine needed to form acylcarnitines inside the cell is transported into the cell by the organic cation/carnitine transporter 2. In forming an acylcarnitine derivative, (9Z)-icos-9-enoyl-CoA reacts with L-carnitine to form (9Z)-icos-9-enoylcarnitine. This reaction is catalyzed by carnitine O-palmitoyltransferase. This enzyme resides in the mitochondrial outer membrane. While this reaction takes place, the (9Z)-icos-9-enoylcarnitine is moved into the mitochondrial intermembrane space. Following the reaction, the newly synthesized acylcarnitine is transported into the mitochondrial matrix by a mitochondrial carnitine/acylcarnitine carrier protein found in the mitochondrial inner membrane. Once in the matrix, (9Z)-icos-9-enoylcarnitine can react with the carnitine O-palmitoyltransferase 2 enzyme found in the mitochondrial inner membrane to once again form (9Z)-icos-9-enoyl-CoA and L-carnitine. (9Z)-icos-9-enoyl-CoA then enters into the mitochondrial beta-oxidation pathway to form aceytl-CoA. Acetyl-CoA can go on to enter the TCA cycle, or it can react with L-carnitine to form L-acetylcarnitine in a reaction catalyzed by Carnitine O-acetyltransferase. This reaction can occur in both directions, and L-acetylcarnitine and CoA can react to form acetyl-CoA and L-carnitine in certain circumstances. Finally, acetyl-CoA in the cytosol can be catalyzed by acetyl-CoA carboxylase 1 to form malonyl-CoA, which inhibits the action of carnitine O-palmitoyltransferase 1, thereby preventing (9Z)-icos-9-enoylcarnitine from forming and thereby preventing it from being transported into the mitochondria.

## Proteins
Carnitine O-palmitoyltransferase 1, liver isoform (CPT1A, P50416); Long-chain fatty acid transport protein 1 (SLC27A1, Q6PCB7); Mitochondrial carnitine/acylcarnitine carrier protein (SLC25A20, O43772); Long-chain-fatty-acid--CoA ligase 1 (ACSL1, P33121); Acetyl-CoA carboxylase 1 (ACACA, Q13085); Malonyl-CoA decarboxylase, mitochondrial (MLYCD, O95822); Carnitine O-palmitoyltransferase 2, mitochondrial (CPT2, P23786); Carnitine O-acetyltransferase (CRAT, P43155); Transporter

## Genes in the diagram
SLC22A5

## Compounds and other labels in the diagram
Acetyl-CoA; Adenosine monophosphate; Adenosine triphosphate; Biotin; Carbon dioxide; Coenzyme A; Fatty Acids; L-Acetylcarnitine; L-Carnitine; Magnesium; Malonyl-CoA; Manganese; Pyrophosphate

## Reactions among these elements
1. Malonyl-CoA => Acetyl-CoA + Carbon dioxide; enzyme: Malonyl-CoA decarboxylase, mitochondrial (MLYCD)
2. Acetyl-CoA + L-Carnitine <=> L-Acetylcarnitine + Coenzyme A; enzyme: Carnitine O-acetyltransferase (CRAT)
3. L-Acetylcarnitine + L-Carnitine => Acetyl-CoA + Coenzyme A; enzyme: Carnitine O-acetyltransferase (CRAT)
4. Acetyl-CoA => Malonyl-CoA; enzyme: Acetyl-CoA carboxylase 1 (ACACA)

## References
PMID 1607358, PMID 8584017, PMID 14702039, PMID 12189492, PMID 7892212